# Lipoic acid metabolism - Marinomonas profundi
KEGG pathway mprf00785
Organism: Marinomonas profundi (Prokaryotes > Bacteria > other Gammaproteobacteria > Marinomonas)
Derived from the reference map by orthology, which does not show that the pathway is active here.
Class: Metabolism > Metabolism of cofactors and vitamins

[Pyruvate oxidation, pyruvate => acetyl-CoA (module M00307, complete in this genome)]
1. Pyruvate + Thiamin diphosphate => 2-(alpha-Hydroxyethyl)thiamine diphosphate. Pyruvate + Thiamin diphosphate <=> 2-(alpha-Hydroxyethyl)thiamine diphosphate + CO2 (R00014, EC 1.2.4.1). Catalysed by pyruvate dehydrogenase E1 component: aceE (J8N69_15650).
2. 2-(alpha-Hydroxyethyl)thiamine diphosphate + Enzyme N6-(lipoyl)lysine <=> [Dihydrolipoyllysine-residue acetyltransferase] S-acetyldihydrolipoyllysine + Thiamin diphosphate (R03270, EC 1.2.4.1). Catalysed by pyruvate dehydrogenase E1 component: aceE.
3. [Dihydrolipoyllysine-residue acetyltransferase] S-acetyldihydrolipoyllysine => Acetyl-CoA + Enzyme N6-(dihydrolipoyl)lysine. Acetyl-CoA + Enzyme N6-(dihydrolipoyl)lysine <=> CoA + [Dihydrolipoyllysine-residue acetyltransferase] S-acetyldihydrolipoyllysine (R02569, EC 2.3.1.12). Catalysed by pyruvate dehydrogenase E2 component (dihydrolipoyllysine-residue acetyltransferase): aceF (J8N69_15655).
* Alternative to steps 1-3: Pyruvate => Acetyl-CoA. Pyruvate + CoA + NAD+ <=> Acetyl-CoA + CO2 + NADH + H+ (R00209, EC 1.2.1.104). Catalysed by pyruvate dehydrogenase E1 component: aceE; dihydrolipoyl dehydrogenase: lpdA (J8N69_00280), lpdA (J8N69_08245); pyruvate dehydrogenase E2 component (dihydrolipoyllysine-residue acetyltransferase): aceF.
4. Enzyme N6-(dihydrolipoyl)lysine <=> Enzyme N6-(lipoyl)lysine. Enzyme N6-(dihydrolipoyl)lysine + NAD+ <=> Enzyme N6-(lipoyl)lysine + NADH + H+ (R07618, EC 1.8.1.4). Catalysed by dihydrolipoyl dehydrogenase: lpdA.

[Lipoic acid biosynthesis, plants and bacteria, octanoyl-ACP => dihydrolipoyl-E2/H (module M00881, complete in this genome)]
1. Octanoyl-[acp] => [Lipoyl-carrier protein E2]-N6-octanoyl-L-lysine. Octanoyl-[acp] + Lipoyl-carrier protein E2 <=> [Lipoyl-carrier protein E2]-N6-octanoyl-L-lysine + Acyl-carrier protein (R12427, EC 2.3.1.181). Catalysed by lipoyl(octanoyl) transferase: lipB (J8N69_00500).
2. [Lipoyl-carrier protein E2]-N6-octanoyl-L-lysine => Enzyme N6-(dihydrolipoyl)lysine. [Lipoyl-carrier protein E2]-N6-octanoyl-L-lysine + [Fe-S] cluster scaffold protein carrying a [4Fe-4S]2+ cluster + 2 S-Adenosyl-L-methionine + 2 Reduced [2Fe-2S] ferredoxin + 8 H+ <=> Enzyme N6-(dihydrolipoyl)lysine + [Fe-S] cluster scaffold protein + 2 Hydrogen sulfide + 4 Fe2+ + 2 L-Methionine + 2 5'-Deoxyadenosine + 2 Oxidized [2Fe-2S] ferredoxin (R12423, EC 2.8.1.8). Catalysed by lipoyl synthase: lipA (J8N69_00495).
3. From the substrate of step 1: Octanoyl-[acp] => [Glycine cleavage system H]-N6-octanoyl-L-lysine. Octanoyl-[acp] + Glycine cleavage system H <=> [Glycine cleavage system H]-N6-octanoyl-L-lysine + Acyl-carrier protein (R12428, EC 2.3.1.181). Catalysed by lipoyl(octanoyl) transferase: lipB.
4. [Glycine cleavage system H]-N6-octanoyl-L-lysine => Dihydrolipoylprotein. [Glycine cleavage system H]-N6-octanoyl-L-lysine + [Fe-S] cluster scaffold protein carrying a [4Fe-4S]2+ cluster + 2 S-Adenosyl-L-methionine + 2 Reduced [2Fe-2S] ferredoxin + 8 H+ <=> Dihydrolipoylprotein + [Fe-S] cluster scaffold protein + 2 Hydrogen sulfide + 4 Fe2+ + 2 L-Methionine + 2 5'-Deoxyadenosine + 2 Oxidized [2Fe-2S] ferredoxin (R12424, EC 2.8.1.8). Catalysed by lipoyl synthase: lipA.

[Glycine cleavage system (module M00621, complete in this genome)]
1. Glycine + Lipoylprotein <=> [Protein]-S8-aminomethyldihydrolipoyllysine + CO2 (R03425, EC 1.4.4.2). Catalysed by glycine cleavage system P protein (glycine dehydrogenase): gcvP (J8N69_15675).
2. [Protein]-S8-aminomethyldihydrolipoyllysine + Tetrahydrofolate <=> Dihydrolipoylprotein + 5,10-Methylenetetrahydrofolate + Ammonia (R04125, EC 2.1.2.10). Catalysed by glycine cleavage system T protein (aminomethyltransferase): gcvT (J8N69_15690).
3. Dihydrolipoylprotein <=> Lipoylprotein. Dihydrolipoylprotein + NAD+ <=> Lipoylprotein + NADH + H+ (R03815, EC 1.8.1.4). Catalysed by dihydrolipoyl dehydrogenase: lpdA.
4. From the substrate of step 2: Glycine + Tetrahydrofolate => Ammonia + 5,10-Methylenetetrahydrofolate. Glycine + Tetrahydrofolate + NAD+ <=> 5,10-Methylenetetrahydrofolate + Ammonia + CO2 + NADH + H+ (R01221, EC 1.4.1.27). Catalysed by glycine cleavage system P protein (glycine dehydrogenase): gcvP; dihydrolipoyl dehydrogenase: lpdA; glycine cleavage system T protein (aminomethyltransferase): gcvT; glycine cleavage system H protein: gcvH (J8N69_15680).

[Further reactions]
* 2-Oxoglutarate + Thiamin diphosphate => 3-Carboxy-1-hydroxypropyl-ThPP. 2-Oxoglutarate + Thiamin diphosphate <=> 3-Carboxy-1-hydroxypropyl-ThPP + CO2 (R00621, EC 1.2.4.2). Catalysed by 2-oxoglutarate dehydrogenase E1 component: J8N69_00290.
* 3-Carboxy-1-hydroxypropyl-ThPP + Enzyme N6-(lipoyl)lysine <=> [Dihydrolipoyllysine-residue succinyltransferase] S-succinyldihydrolipoyllysine + Thiamin diphosphate (R03316, EC 1.2.4.2). Catalysed by 2-oxoglutarate dehydrogenase E1 component: J8N69_00290.
* [Dihydrolipoyllysine-residue succinyltransferase] S-glutaryldihydrolipoyllysine => Enzyme N6-(dihydrolipoyl)lysine + Glutaryl-CoA. Glutaryl-CoA + Enzyme N6-(dihydrolipoyl)lysine <=> CoA + [Dihydrolipoyllysine-residue succinyltransferase] S-glutaryldihydrolipoyllysine (R02571, EC 2.3.1.61). Catalysed by 2-oxoglutarate dehydrogenase E2 component (dihydrolipoamide succinyltransferase): odhB (J8N69_00285).
* [Dihydrolipoyllysine-residue succinyltransferase] S-succinyldihydrolipoyllysine => Succinyl-CoA + Enzyme N6-(dihydrolipoyl)lysine. Succinyl-CoA + Enzyme N6-(dihydrolipoyl)lysine <=> CoA + [Dihydrolipoyllysine-residue succinyltransferase] S-succinyldihydrolipoyllysine (R02570, EC 2.3.1.61). Catalysed by 2-oxoglutarate dehydrogenase E2 component (dihydrolipoamide succinyltransferase): odhB.

[Modules complete in this genome]
* Glycine cleavage system (M00621)
* Pyruvate oxidation, pyruvate => acetyl-CoA (M00307)
* Lipoic acid biosynthesis, plants and bacteria, octanoyl-ACP => dihydrolipoyl-E2/H (M00881)
